AGORA2 Brachybacterium paraconglomeratum LC44: NAD metabolism
Organism: Brachybacterium paraconglomeratum LC44
18 reactions and 16 genes.

reaction | equation | compartment | EC | gene rule | PMID
L-aspartate oxidase | L-aspartate + Water + O2 -> Hydrogen peroxide + Ammonium + Oxaloacetate | cytosol | 1.4.3.16 | g.23654.CDS.2716 | -
L-aspartate oxidase | L-aspartate + O2 -> Hydrogen peroxide + proton + Iminoaspartate | cytosol | 1.4.3.16 | 1064537.3.2690.peg | -
quinolinate synthase | Dihydroxyacetone phosphate + Iminoaspartate -> 2 Water + hydrogenphosphate + quinolinate(2-) | cytosol | 4.1.99.- | 1064537.3.2691.peg | -
Nicotinate-Nucleotide Diphosphorylase (Carboxylating) | 2 proton + 5-Phospho-alpha-D-ribose 1-diphosphate + quinolinate(2-) -> Carbon dioxide + Nicotinate D-ribonucleotide + Diphosphate | cytosol | 2.4.2.19 | 1064537.3.2689.peg | -
Nicotinate-Nucleotide Adenylyltransferase | ATP + proton + Nicotinate D-ribonucleotide -> Deamino-NAD+ + Diphosphate | cytosol | 2.7.7.1, 2.7.7.18 | 1064537.3.2721_4.peg | -
NAD synthase (nh3) | ATP + Deamino-NAD+ + Ammonium -> AMP + proton + Nicotinamide adenine dinucleotide + Diphosphate | cytosol | 6.3.1.5, 6.3.5.1 | 1064537.3.233.peg | -
NAD Synthase (Glutamine-Hydrolysing) | ATP + Deamino-NAD+ + L-glutamine + Water -> AMP + L-glutamate + proton + Nicotinamide adenine dinucleotide + Diphosphate | cytosol | 6.3.5.1 | g.23654.CDS.873 | -
Nicotinate-nucleotide dimethylbenzimidazole phosphoribosyltransferase | 5,6-Dimethylbenzimidazole + Nicotinate D-ribonucleotide -> N1-(5-Phospho-alpha-D-ribosyl)-5,6-dimethylbenzimidazole + proton + Nicotinate | cytosol | 2.4.2.21 | - | -
NAPRTase | proton + Nicotinate + 5-Phospho-alpha-D-ribose 1-diphosphate -> Nicotinate D-ribonucleotide + Diphosphate | cytosol | 2.4.2.11 | g.23654.CDS.120 | -
Nicotinate D-Ribonucleotide Phosphohydrolase | Water + Nicotinate D-ribonucleotide -> Nicotinate D-ribonucleoside + hydrogenphosphate | cytosol | 3.1.3.-, 3.1.3.5 | g.23654.CDS.3396 or g.23654.CDS.140 | -
nucleotide phosphatase | proton + Nicotinate + alpha-D-Ribose 1-phosphate <-> Nicotinate D-ribonucleoside + hydrogenphosphate | cytosol | 2.4.2.1 | g.23654.CDS.344 | -
L-aspartate oxidase | L-aspartate + FMN -> Reduced FMN + proton + Iminoaspartate | cytosol | 1.4.3.16 | 1064537.3.peg.2690 | -
NAD Kinase | ATP + Nicotinamide adenine dinucleotide -> ADP + proton + Nicotinamide adenine dinucleotide phosphate | cytosol | 2.7.1.23 | g.23654.CDS.2977 | -
NAD kinase (dTTP) | dTTP + Nicotinamide adenine dinucleotide -> dTDP + proton + Nicotinamide adenine dinucleotide phosphate | cytosol | 2.7.1.23 | g.23654.CDS.2977 | -
nicotinamide-nucleotide adenylyltransferase | ATP + proton + NMN -> Nicotinamide adenine dinucleotide + Diphosphate | cytosol | 2.7.7.1, 2.7.7.18 | g.23654.CDS.2773 | -
NMN phosphatase | ADP + proton + NMN -> ATP + N-Ribosylnicotinamide | cytosol | 3.1.3.2 | g.23654.CDS.2382 | -
Purine-Nucleoside Phosphorylase | hydrogenphosphate + N-Ribosylnicotinamide <-> proton + Nicotinamide + alpha-D-Ribose 1-phosphate | cytosol | 2.4.2.-, 2.4.2.1 | g.23654.CDS.344 | -
nicotinamidase | Water + Nicotinamide -> Nicotinate + Ammonium | cytosol | 3.5.1.19 | g.23654.CDS.47 | -

Genes: g.23654.CDS.2716, 1064537.3.2690.peg, 1064537.3.peg.2690, g.23654.CDS.2977, 1064537.3.233.peg, g.23654.CDS.873, g.23654.CDS.120, g.23654.CDS.2773, g.23654.CDS.2382, g.23654.CDS.47, 1064537.3.2721_4.peg, 1064537.3.2689.peg, g.23654.CDS.344, g.23654.CDS.3396, g.23654.CDS.140, 1064537.3.2691.peg